Pathway: Vitamin B6 metabolism - Hahella chejuensis
KEGG pathway hch00750
Organism: Hahella chejuensis (Prokaryotes > Bacteria > other Gammaproteobacteria > Hahella)
The steps and any description are KEGG's general ones. This genome's genes are matched to them by orthology.
Class: Metabolism > Metabolism of cofactors and vitamins

Pyridoxal phosphate biosynthesis, erythrose-4P => pyridoxal-P (module M00124, complete in this genome)
Step 1: D-Erythrose 4-phosphate <=> 4-Phospho-D-erythronate. D-Erythrose 4-phosphate + NAD+ + H2O <=> 4-Phospho-D-erythronate + NADH + H+ (R01825, EC 1.2.1.72). Catalysed by D-erythrose 4-phosphate dehydrogenase: edp (HCH_01536).
Step 2: 4-Phospho-D-erythronate <=> 2-Oxo-3-hydroxy-4-phosphobutanoate. 4-Phospho-D-erythronate + NAD+ <=> 2-Oxo-3-hydroxy-4-phosphobutanoate + NADH + H+ (R04210, EC 1.1.1.290). Catalysed by erythronate-4-phosphate dehydrogenase: HCH_02292.
Step 3: 2-Oxo-3-hydroxy-4-phosphobutanoate <=> O-Phospho-4-hydroxy-L-threonine. O-Phospho-4-hydroxy-L-threonine + 2-Oxoglutarate <=> 2-Oxo-3-hydroxy-4-phosphobutanoate + L-Glutamate (R05085, EC 2.6.1.52). Catalysed by phosphoserine aminotransferase: serC (HCH_04982).
Step 4: O-Phospho-4-hydroxy-L-threonine => 2-Amino-3-oxo-4-phosphonooxybutyrate. O-Phospho-4-hydroxy-L-threonine + NAD+ <=> 2-Amino-3-oxo-4-phosphonooxybutyrate + NADH + H+ (R05681, EC 1.1.1.262). Catalysed by 4-hydroxythreonine-4-phosphate dehydrogenase: pdxA (HCH_06104).
Step 5: 2-Amino-3-oxo-4-phosphonooxybutyrate => 3-Amino-2-oxopropyl phosphate. 2-Amino-3-oxo-4-phosphonooxybutyrate <=> 3-Amino-2-oxopropyl phosphate + CO2 (R07406, EC 1.1.1.262). Catalysed by 4-hydroxythreonine-4-phosphate dehydrogenase: pdxA.
Step 6: 3-Amino-2-oxopropyl phosphate => Pyridoxine phosphate. 3-Amino-2-oxopropyl phosphate + 1-Deoxy-D-xylulose 5-phosphate <=> Pyridoxine phosphate + Orthophosphate + 2 H2O (R05838, EC 2.6.99.2). Catalysed by pyridoxine 5-phosphate synthase: pdxJ (HCH_00130).
Step 7: Pyridoxine phosphate => Pyridoxal phosphate. Pyridoxine phosphate + Oxygen <=> Hydrogen peroxide + Pyridoxal phosphate (R00278, EC 1.4.3.5). Catalysed by pyridoxamine 5'-phosphate oxidase: pdxH (HCH_04530).

Further reactions
* O-Phospho-4-hydroxy-L-threonine => 4-Hydroxy-L-threonine. O-Phospho-4-hydroxy-L-threonine + H2O <=> 4-Hydroxy-L-threonine + Orthophosphate (R05086, EC 4.2.3.1). Catalysed by threonine synthase: thrC (HCH_01780).
* Pyridoxine <=> Pyridoxal. Pyridoxine + Oxygen <=> Pyridoxal + Hydrogen peroxide (R01711, EC 1.4.3.5). Catalysed by pyridoxamine 5'-phosphate oxidase: pdxH.
* Pyridoxamine phosphate => Pyridoxal phosphate. Pyridoxamine phosphate + H2O + Oxygen <=> Pyridoxal phosphate + Ammonia + Hydrogen peroxide (R00277, EC 1.4.3.5). Catalysed by pyridoxamine 5'-phosphate oxidase: pdxH.
* Pyridoxamine <=> Pyridoxal. Pyridoxamine + H2O + Oxygen <=> Pyridoxal + Ammonia + Hydrogen peroxide (R01710, EC 1.4.3.5). Catalysed by pyridoxamine 5'-phosphate oxidase: pdxH.

Modules complete in this genome
* Pyridoxal phosphate biosynthesis, erythrose-4P => pyridoxal-P (M00124)
